(R)-pantothenate biosynthesis in Aureimonas jatrophae

Class: Cofactor biosynthesis. Proteins placed by automatic annotation (unreviewed entries).

Sub-pathway: (R)-pantoate from 3-methyl-2-oxobutanoate
Step 2 of 2: 2-dehydropantoate 2-reductase (EC 1.1.1.169). Genes: SAMN05192530_104101 (A0A1H0HHQ1)
  (R)-pantoate + NADP(+) = 2-dehydropantoate + NADPH + H(+) [RHEA:16233]
